Peptidoglycan biosynthesis - Flavobacterium oryzagri
KEGG pathway flk00550
Organism: Flavobacterium oryzagri (Prokaryotes > Bacteria > Bacteroidota > Flavobacterium)
Projected from a reference pathway through KEGG orthologs, so not all of it need apply to this organism.
Only part of this genome's gene assignments is listed here.
Class: Metabolism > Glycan biosynthesis and metabolism

Reactions:
UDP-N-acetyl-alpha-D-glucosamine => UDP-N-acetyl-3-(1-carboxyvinyl)-D-glucosamine. Phosphoenolpyruvate + UDP-N-acetyl-alpha-D-glucosamine <=> UDP-N-acetyl-3-(1-carboxyvinyl)-D-glucosamine + Orthophosphate (R00660, EC 2.5.1.7). Catalysed by UDP-N-acetylglucosamine 1-carboxyvinyltransferase: murA (SCB73_02680).

Other genes on the map:
pbpC (SCB73_09480): penicillin-binding protein 1C [K05367; EC 2.4.99.28]
